One subsystem of AGORA2 Campylobacter rectus RM3267, a genome-scale metabolic model of Campylobacter rectus RM3267, version 2.01: 3 reactions and 3 genes.

- 4-hydroxybenzoate + proton <=> Carbon dioxide + Phenol in the cytosol. 4 hydroxybenzoate carboxy lyase phenol forming, encoded by g.2258.peg.754. MetaNetX MNXR7063.
- 4-nitrophenyl phosphate(2-) + Water => proton + hydrogenphosphate + 4-Hydroxynitrobenzene, p-Nitrophenol in the cytosol. 4-Nitrophenyl phosphate phosphohydrolase (EC 3.1.3.1, 3.1.3.2, 3.1.3.41), encoded by g.2258.peg.1676. MetaNetX MNXR6332.
- Benzamide + Water => benzoate + Ammonium in the cytosol. Acylamide aminohydrolase (EC 3.5.1.4), encoded by g.2258.peg.2879. MetaNetX MNXR93869.

Subsystem: Aminobenzoate degradation